Pathway: Valine, leucine and isoleucine biosynthesis - Kitasatospora albolonga
KEGG pathway kab00290
Organism: Kitasatospora albolonga (Prokaryotes > Bacteria > Actinomycetota > Kitasatospora)
Projected from a reference pathway through KEGG orthologs, so not all of it need apply to this organism.
Class: Metabolism > Amino acid metabolism

Valine/isoleucine biosynthesis, pyruvate => valine / 2-oxobutanoate => isoleucine (module M00019, complete in this genome)
1. Pyruvate => (S)-2-Acetolactate. (S)-2-Acetolactate + CO2 <=> 2 Pyruvate (R00226, EC 2.2.1.6). Catalysed by acetolactate synthase I/II/III large subunit: B7C62_10485, B7C62_26640; acetolactate synthase I/III small subunit: B7C62_26645.
2. (S)-2-Acetolactate <=> 3-Hydroxy-3-methyl-2-oxobutanoic acid (R05071, EC 1.1.1.86). Catalysed by ketol-acid reductoisomerase: B7C62_26650.
3. 3-Hydroxy-3-methyl-2-oxobutanoic acid <=> (R)-2,3-Dihydroxy-3-methylbutanoate. (R)-2,3-Dihydroxy-3-methylbutanoate + NADP+ <=> 3-Hydroxy-3-methyl-2-oxobutanoic acid + NADPH + H+ (R04440, EC 1.1.1.86). Catalysed by ketol-acid reductoisomerase: B7C62_26650.
- Alternative to steps 2-3: (S)-2-Acetolactate => (R)-2,3-Dihydroxy-3-methylbutanoate. (R)-2,3-Dihydroxy-3-methylbutanoate + NADP+ <=> (S)-2-Acetolactate + NADPH + H+ (R04439, EC 1.1.1.86). Catalysed by ketol-acid reductoisomerase: B7C62_26650.
4. (R)-2,3-Dihydroxy-3-methylbutanoate => 3-Methyl-2-oxobutanoic acid. (R)-2,3-Dihydroxy-3-methylbutanoate <=> 3-Methyl-2-oxobutanoic acid + H2O (R04441, EC 4.2.1.9). Catalysed by dihydroxy-acid dehydratase: B7C62_14295.
5. 3-Methyl-2-oxobutanoic acid => L-Valine. L-Valine + 2-Oxoglutarate <=> 3-Methyl-2-oxobutanoic acid + L-Glutamate (R01214, EC 2.6.1.42). Catalysed by branched-chain amino acid aminotransferase: B7C62_04270, B7C62_26835.
6. New starting compound: 2-Oxobutanoate => (S)-2-Aceto-2-hydroxybutanoate. Pyruvate + 2-Oxobutanoate <=> (S)-2-Aceto-2-hydroxybutanoate + CO2 (R08648, EC 2.2.1.6). Catalysed by acetolactate synthase I/II/III large subunit: B7C62_10485, B7C62_26640; acetolactate synthase I/III small subunit: B7C62_26645.
7. (S)-2-Aceto-2-hydroxybutanoate <=> (R)-3-Hydroxy-3-methyl-2-oxopentanoate (R05069, EC 1.1.1.86). Catalysed by ketol-acid reductoisomerase: B7C62_26650.
8. (R)-3-Hydroxy-3-methyl-2-oxopentanoate <=> (R)-2,3-Dihydroxy-3-methylpentanoate. (R)-2,3-Dihydroxy-3-methylpentanoate + NADP+ <=> (R)-3-Hydroxy-3-methyl-2-oxopentanoate + NADPH + H+ (R05068, EC 1.1.1.86). Catalysed by ketol-acid reductoisomerase: B7C62_26650.
9. (R)-2,3-Dihydroxy-3-methylpentanoate => (S)-3-Methyl-2-oxopentanoic acid. (R)-2,3-Dihydroxy-3-methylpentanoate <=> (S)-3-Methyl-2-oxopentanoic acid + H2O (R05070, EC 4.2.1.9). Catalysed by dihydroxy-acid dehydratase: B7C62_14295.
10. (S)-3-Methyl-2-oxopentanoic acid => L-Isoleucine. L-Isoleucine + 2-Oxoglutarate <=> (S)-3-Methyl-2-oxopentanoic acid + L-Glutamate (R02199, EC 2.6.1.42). Catalysed by branched-chain amino acid aminotransferase: B7C62_04270, B7C62_26835.

Leucine biosynthesis, 2-oxoisovalerate => 2-oxoisocaproate (module M00432, complete in this genome)
1. 3-Methyl-2-oxobutanoic acid + Acetyl-CoA => alpha-Isopropylmalate. alpha-Isopropylmalate + CoA <=> Acetyl-CoA + 3-Methyl-2-oxobutanoic acid + H2O (R01213, EC 2.3.3.13). Catalysed by 2-isopropylmalate synthase: B7C62_09310, B7C62_13315, B7C62_26855, B7C62_31190.
2. alpha-Isopropylmalate <=> (2R,3S)-3-Isopropylmalate. alpha-Isopropylmalate <=> 2-Isopropylmaleate + H2O (R03968, EC 4.2.1.33). Catalysed by 3-isopropylmalate/(R)-2-methylmalate dehydratase large subunit: B7C62_27165; 3-isopropylmalate/(R)-2-methylmalate dehydratase small subunit: B7C62_27170. Then: (2R,3S)-3-Isopropylmalate <=> 2-Isopropylmaleate + H2O (R04001, EC 4.2.1.33). Catalysed by 3-isopropylmalate/(R)-2-methylmalate dehydratase large subunit: B7C62_27165; 3-isopropylmalate/(R)-2-methylmalate dehydratase small subunit: B7C62_27170.
3. (2R,3S)-3-Isopropylmalate => 4-Methyl-2-oxopentanoate. (2R,3S)-3-Isopropylmalate + NAD+ <=> (2S)-2-Isopropyl-3-oxosuccinate + NADH + H+ (R04426, EC 1.1.1.85). Catalysed by 3-isopropylmalate dehydrogenase: B7C62_26830. Then: 4-Methyl-2-oxopentanoate + CO2 <=> (2S)-2-Isopropyl-3-oxosuccinate (R01652). Non-enzymatic.

Isoleucine biosynthesis, pyruvate => 2-oxobutanoate (module M00535, partly present)
1. Pyruvate => (R)-2-Methylmalate. Reaction R07399. No gene is listed for this step.
2. (R)-2-Methylmalate => 2-Methylmaleate. (R)-2-Methylmalate <=> 2-Methylmaleate + H2O (R03896, EC 4.2.1.35). Catalysed by 3-isopropylmalate/(R)-2-methylmalate dehydratase large subunit: B7C62_27165; 3-isopropylmalate/(R)-2-methylmalate dehydratase small subunit: B7C62_27170.
3. 2-Methylmaleate => D-erythro-3-Methylmalate. 2-Methylmaleate + H2O <=> D-erythro-3-Methylmalate (R03898, EC 4.2.1.35). Catalysed by 3-isopropylmalate/(R)-2-methylmalate dehydratase large subunit: B7C62_27165; 3-isopropylmalate/(R)-2-methylmalate dehydratase small subunit: B7C62_27170.
4. D-erythro-3-Methylmalate => 2-Oxobutanoate. 2-Oxobutanoate + CO2 + NADH + H+ <=> D-erythro-3-Methylmalate + NAD+ (R00994, EC 1.1.1.85). Catalysed by 3-isopropylmalate dehydrogenase: B7C62_26830.

Further reactions
- L-Threonine => 2-Oxobutanoate. L-Threonine <=> 2-Oxobutanoate + Ammonia (R00996, EC 4.3.1.19). Catalysed by threonine dehydratase: B7C62_23480.
- 3-Methyl-2-oxobutanoic acid <=> L-Valine. L-Valine + Pyruvate <=> 3-Methyl-2-oxobutanoic acid + L-Alanine (R01215, EC 2.6.1.66). Catalysed by alanine-synthesizing transaminase: B7C62_06580, B7C62_23640.
- L-Leucine <=> 4-Methyl-2-oxopentanoate. L-Leucine + 2-Oxoglutarate <=> 4-Methyl-2-oxopentanoate + L-Glutamate (R01090, EC 2.6.1.42). Catalysed by branched-chain amino acid aminotransferase: B7C62_04270, B7C62_26835.

Compounds on the reference map, across all species
Pyruvate; Acetyl-CoA; 2-Oxobutanoate; L-Leucine; 3-Methyl-2-oxobutanoic acid; L-Valine; L-Threonine; 4-Methyl-2-oxopentanoate; L-Isoleucine; (S)-3-Methyl-2-oxopentanoic acid; 2-Methylmaleate; alpha-Isopropylmalate; (R)-2-Methylmalate; 2-Isopropylmaleate; 3-Hydroxy-3-methyl-2-oxobutanoic acid; (2S)-2-Isopropyl-3-oxosuccinate; (R)-2,3-Dihydroxy-3-methylbutanoate; (2R,3S)-3-Isopropylmalate; (S)-2-Aceto-2-hydroxybutanoate; (R)-2,3-Dihydroxy-3-methylpentanoate; (S)-2-Acetolactate; D-erythro-3-Methylmalate; (R)-3-Hydroxy-3-methyl-2-oxopentanoate

Modules complete in this genome
- Valine/isoleucine biosynthesis, pyruvate => valine / 2-oxobutanoate => isoleucine (M00019)
- Isoleucine biosynthesis, threonine => 2-oxobutanoate => isoleucine (M00570)
- Leucine biosynthesis, 2-oxoisovalerate => 2-oxoisocaproate (M00432)

Related pathways
- Glycine, serine and threonine metabolism; Valine, leucine and isoleucine degradation; Pyruvate metabolism
